L-homocysteine biosynthesis in Mycobacterium asiaticum

Class: Amino-acid biosynthesis. Proteins placed by automatic annotation (unreviewed entries).

Sub-pathway: L-homocysteine from S-adenosyl-L-homocysteine
Step 1 of 1: adenosylhomocysteinase (EC 3.13.2.1). Genes: ahcY (A5636_12990, A0A1A3MUK9)
  S-adenosyl-L-homocysteine + H2O = L-homocysteine + adenosine [RHEA:21708]
